chlorophyll cycle

Organism: Physcomitrella patens
Source: MossCyc enzyme list, placed on PMN pathways by enzyme name (computationally predicted pathway/genome database)

Identifier: PWY-5068
Synonyms: chlorophyll b biosynthesis
Pathway class: Chlorophyll a Biosynthesis
Linked pathways: chlorophyll a -> chlorophyll a degradation I; phytyl diphosphate -> phytyl diphosphate biosynthesis; chlorophyllide a -> 3,8-divinyl-chlorophyllide a biosynthesis I (aerobic, light-dependent)
Evidence in the reference record: computational
References: PMID 9770552

Summary (from the reference record of this pathway):
General Information: Chlorophyll a (Chla) and chlorophyll b (Chlb) are the light harvesting pigments that function to capture photons and transfer them to the reaction centers. Chla and Chlb share the same structure except for the side chain at C-7 which is a methyl group in Chla and a formyl group in Chlb. Whereas the biosynthesis of Chla has been widely reported (see chlorophyll a biosynthesis I and chlorophyll a biosynthesis II), that of Chlb has been more elusive. Although it has long been known that Chla appears before Chlb when chlorophyll synthesis begins, little was known of the formation of the formyl group of Chlb. The discovery of the chlorophyllide a oxidase (CAO) showed that this enzyme was sufficient for the transition of a- to b-type chlorophyll pigments [PMID 10758481, 10468639]. The subsequent reduction of Chlb, back to Chla (and its hydrolysis to chlorophyllide a) suggested the existence of a cyclic pathway for chlorophylls interconversion [PMID 8576141, 16228557].

Reaction steps:
1. chlorophyllide b + phytyl diphosphate + 2 H+ => chlorophyll b + diphosphate (EC 2.5.1.62; RXN-7674)
   no enzyme is linked to this step in the database
   follows step 7
2. chlorophyll b + NAD(P)H => 71-hydroxychlorophyll a + NAD(P)+ (EC 1.1.1.294; RXN-7678)
   enzyme: chlorophyll b reductase, encoded by Pp3c9_4070, Pp3c21_16710, Pp3c22_17670
3. 71-hydroxychlorophyll a + 2 reduced ferredoxin [iron-sulfur] cluster + 2 H+ => chlorophyll a + 2 oxidized ferredoxin [iron-sulfur] cluster + H2O (EC 1.17.7.2; RXN-7679)
   enzyme: 71-hydroxychlorophyll a reductase, encoded by Pp3c2_21860
4. chlorophyll a + diphosphate => chlorophyllide a + phytyl diphosphate + H+ (EC 2.5.1.62; RXN1F-66)
   enzyme: chlorophyll synthetase, encoded by Pp3c13_13830, Pp3c1_34890
5. chlorophyllide a + dioxygen + NADPH + H+ => 71-hydroxychlorophyllide a + H2O + NADP+ (EC 1.13.12.14; RXN-7676)
   enzyme: Chlorophyllide a oxygenase, encoded by Pp3c25_7170, Pp3c22_20970, Pp3c19_22390
6. 71-hydroxychlorophyllide a + dioxygen + NADPH + H+ => 71-dihydroxychlorophyllide a + H2O + NADP+ (EC 1.13.12.14; RXN-7677)
   enzyme: 71-hydroxychlorophyllide a monooxygenase, encoded by Pp3c25_7170, Pp3c22_20970, Pp3c19_22390
7. 71-dihydroxychlorophyllide a => chlorophyllide b + H2O (RXN-18400; spontaneous)

Genes (9): Pp3c9_4070, Pp3c21_16710, Pp3c22_17670, Pp3c2_21860, Pp3c13_13830, Pp3c1_34890, Pp3c25_7170, Pp3c22_20970, Pp3c19_22390
